EMBL GEMs Streptomyces albidoflavus NRRL B 1271: Fatty Acid Degradation
Organism: Streptomyces albidoflavus NRRL B 1271
3 reactions and 5 genes.
The model file names no subsystems; reactions are grouped by the subsystem or pathway that their identifiers have in BiGG, VMH, KEGG or MetaCyc, so a group may be only a fragment of its pathway.

reaction | equation | compartment | EC | gene rule | PMID
ACOAD1: Acyl-CoA dehydrogenase (butanoyl-CoA) | Crotonoyl-CoA + H+ + NADH -> Butanoyl-CoA + NAD+ | cytosol | 1.3.99.2 | WP_003950402.1 or WP_030309633.1 or WP_037638301.1 | -
ACOAD2: Acyl-CoA dehydrogenase (hexanoyl-CoA) | H+ + Trans-Hex-2-enoyl-CoA + NADH -> Hexanoyl-CoA (n-C6:0CoA) + NAD+ | cytosol | 1.3.1.44 | WP_003950402.1 or WP_030309633.1 | -
FACOAL140: Fatty acid  CoA ligase  tetradecanoate | ATP + CoA + Tetradecanoate (n-C14:0) -> AMP + Diphosphate + Tetradecanoyl-CoA (n-C14:0CoA) | cytosol | - | WP_008411958.1 or WP_010641111.1 | -

Genes: WP_003950402.1, WP_030309633.1, WP_037638301.1, WP_008411958.1, WP_010641111.1